A KEGG organism pathway
Organism: Phascolarctos cinereus (koala) (Eukaryotes > Animals > Mammals > other Metatheria)
Genes are placed on KEGG's reference pathway by orthology. The organism may not use every step.

Interactions and regulation (reference wiring, genes placed by orthology):
  CASP3 activates XKR9 group (XKR9, XKR6, XKR7, XKR4).
  CASP3 inhibits ATP8A1 group (ATP8A1, ATP8A2, ATP11A, ATP11C, ATP11B).
  XKR9 group binds BSG.
  XKR9 group changes state to Phosphatidylserine.
  Phosphatidylserine binds MFGE8, GAS6, PROS1, ADGRB1, HAVCR2/110199719 [TIMD4]/110199722 [HAVCR1], AGER and STAB1/STAB2.
  MFGE8 binds ITGAV.
  ITGAV binds ITGB3/ITGB5.
  ITGB3/ITGB5 binds PTK2.
  PTK2 phosphorylates BCAR1.
  BCAR1 binds CRKL/CRK.
  CRKL/CRK activates DOCK1 by binding.
  DOCK1 activates RAC1.
  RAC1 activates ABCA1.
  GAS6 binds MERTK, AXL and TYRO3.
  MERTK indirectly activates MAPK1/MAPK3.
  MAPK1/MAPK3 indirectly induces expression of PTGS2 and ATP2A3/ATP2A2/ATP2A1.
  PTGS2 indirectly activates Prostaglandin E2.
  Prostaglandin E2 activates PTGER2/PTGER4.
  PTGER2/PTGER4 indirectly activates CREB1.
  CREB1 induces expression of TGFB1.
  ATP2A3/ATP2A2/ATP2A1 indirectly inhibits CAMK2A group (CAMK2A, CAMK2B, CAMK2D, CAMK2G).
  CAMK2A group phosphorylates MAPK11 group (MAPK11, MAPK12, MAPK13, MAPK14).
  MAPK11 group phosphorylates MAPKAPK2.
  MAPKAPK2 changes state to ALOX5 (phosphorylation).
  AXL binds ELMO1.
  ELMO1 binds DOCK1.
  TYRO3 binds ELMO1.
  PROS1 binds MERTK and TYRO3.
  ADGRB1 binds ELMO1.
  HAVCR2/110199719 [TIMD4]/110199722 [HAVCR1] activates RAC1.
  AGER binds RAC1.
  STAB1/STAB2 binds GULP1.
  GULP1 activates RAC1.
  ATP8A1 group binds CDC50B/CDC50A/110217486 [TMEM30].
  ATP8A1 group changes state to Phosphatidylserine.
  ATP binds P2RY2 group (P2RY2, P2RY6, P2RY12, LOC110210206).
  UTP binds P2RY2 group.
  Sphingosine 1-phosphate binds S1PR1.
  S1PR1 activates NFATC2 group (NFATC2, NFATC1, NFATC3, NFATC4).
  NFATC2 group induces expression of HIF1A/ARNT.
  HIF1A/ARNT induces expression of EPO.
  EPO binds EPOR.
  EPOR activates JAK2.
  JAK2 phosphorylates MAPK1/MAPK3.
  MAPK1/MAPK3 activates CEBPB.
  CEBPB induces expression of PPARG.
  PPARG binds RXRA.
  PPARG induces expression of MERTK, GAS6, MFGE8 and CD36.
  CX3CL1 binds CX3CR1.
  CX3CR1 indirectly induces expression of MERTK.
  THBS1 binds CD36.
  CD36 indirectly activates MAP2K1/MAP2K2.
  MAP2K1/MAP2K2 phosphorylates MAPK1/MAPK3.
  ANO3 group (ANO3, ANO4, ANO5, ANO7L1, ANO9) changes state to Phosphatidylserine.
  CALR/110209460 [CALR] binds LRP1 and C1QA/C1QB/C1QC.
  C1QA/C1QB/C1QC binds LRP1 and SCARF1.
  LRP1 binds GULP1.
  SCARF1 binds GULP1.
  CD47 binds SIRPA/LOC110211378.
  SIRPA/LOC110211378 activates PTPN6, PTPN11/110201173 [PTPN11], SIGLEC10/110220051 [SIGLEC10] and PECAM1.
  SIGLEC10/110220051 [SIGLEC10] activates PTPN6 and PTPN11/110201173 [PTPN11].
  PECAM1 activates PTPN6.
  PECAM1 binds PECAM1.
  ADAM17 group (ADAM17, ADAM10, ADAM9, 110197392 [ADAM10]) inhibits MERTK.
  MEGF11/MEGF10 binds C1QA/C1QB/C1QC and GULP1.
  RAB5A/RAB5B/RAB5C binds TGFBRAP1 group (TGFBRAP1, VPS8, VPS11, VPS16, VPS18, VPS33A).
  S-Adenosyl-L-methionine activates DNMT3A.
  DNMT3A indirectly inhibits DUSP8 group (DUSP8, DUSP4, DUSP5, DUSP2, DUSP16, 110197553 [DUSP2S], 110217029 [DUSP2S]).
  DUSP8 group inhibits MAPK1/MAPK3.
  NAD+ activates SIRT1.
  SIRT1 activates PBX1.
  PBX1 induces expression of IL10.
  SLC66A1 changes state to L-Arginine.
  VPS11 group (VPS11, VPS16, VPS18, VPS33A, VPS39, VPS41) binds RAB7A/RAB7B.
  LIPA activates NR1H3/NR1H2 and PPARD/PPARG.
  NR1H3/NR1H2 induces expression of 110194258 [ALOX15], ABCA1 and TGFB1.
  PLA2G15 activates PPARD/PPARG.

Genes:
  UQCRFS1 (110207439): ubiquinol-cytochrome c reductase iron-sulfur subunit [K00411; EC 7.1.1.8]
  110194258: LOW QUALITY PROTEIN: arachidonate 15-lipoxygenase-like [K00460; EC 1.13.11.33]
  ALOX5 (110213916): arachidonate 5-lipoxygenase [K00461; EC 1.13.11.34]
  LIPA (110198964): lysosomal acid lipase/cholesteryl ester hydrolase [K01052; EC 3.1.1.13]
  ARG1 (110208873): arginase-1 isoform X1 [K01476; EC 3.5.3.1]
  ARG2 (110220628): arginase-2, mitochondrial [K01476; EC 3.5.3.1]
  110206237: antizyme inhibitor 2-like [K01581; EC 4.1.1.17]
  ODC1 (110212680): ornithine decarboxylase [K01581; EC 4.1.1.17]
  CASP3 (110222594): caspase-3 [K02187; EC 3.4.22.56]
  PANX1 (110218142): pannexin-1 isoform X1 [K03443]
  PROS1 (110199843): protein S [K03908]
  C1QA (110206037): complement C1q subcomponent subunit A [K03986]
  C1QB (110206039): complement C1q subcomponent subunit B [K03987]
  C1QC (110206038): complement C1q subcomponent subunit C [K03988]
  CX3CR1 (110209143): CX3C chemokine receptor 1 [K04192]
  PTGER2 (110199890): prostaglandin E2 receptor EP2 subtype [K04259]
  PTGER4 (110215051): prostaglandin E2 receptor EP4 subtype [K04261]
  LOC110210206 (110210206): P2Y purinoceptor 3-like [K04269]
  P2RY2 (110210606): P2Y purinoceptor 2 isoform X1 [K04269]
  P2RY6 (110210605): LOW QUALITY PROTEIN: P2Y purinoceptor 6 [K04272]
  S1PR1 (110217614): sphingosine 1-phosphate receptor 1 [K04288]
  P2RY12 (110204769): P2Y purinoceptor 12 [K04298]
  MAP2K1 (110205943): dual specificity mitogen-activated protein kinase kinase 1 [K04368; EC 2.7.12.2]
  MAP2K2 (110197417): dual specificity mitogen-activated protein kinase kinase 2 [K04369; EC 2.7.12.2]
  MAPK1 (110215167): LOW QUALITY PROTEIN: mitogen-activated protein kinase 1 [K04371; EC 2.7.11.24]
  MAPK3 (110221918): mitogen-activated protein kinase 3 [K04371; EC 2.7.11.24]
  RAC1 (110193513): ras-related C3 botulinum toxin substrate 1 isoform X1 [K04392]
  CASP7 (110209601): caspase-7 [K04397; EC 3.4.22.60]
  CRKL (110215191): crk-like protein [K04438]
  CRK (110222129): adapter molecule crk isoform X1 [K04438]
  MAPK11 (110205920): LOW QUALITY PROTEIN: mitogen-activated protein kinase 11 [K04441; EC 2.7.11.24]
  MAPK12 (110205921): mitogen-activated protein kinase 12 isoform X1 [K04441; EC 2.7.11.24]
  MAPK13 (110217326): mitogen-activated protein kinase 13 [K04441; EC 2.7.11.24]
  MAPK14 (110217327): mitogen-activated protein kinase 14 isoform X1 [K04441; EC 2.7.11.24]
  MAPKAPK2 (110219609): MAP kinase-activated protein kinase 2 [K04443; EC 2.7.11.1]
  NFATC1 (110208752): nuclear factor of activated T-cells, cytoplasmic 1 isoform X1 [K04446]
  JAK2 (110221618): LOW QUALITY PROTEIN: tyrosine-protein kinase JAK2 [K04447; EC 2.7.10.2]
  DUSP8 (110197183): dual specificity protein phosphatase 8 [K04459; EC 3.1.3.16, 3.1.3.48]
  110197553: LOW QUALITY PROTEIN: dual specificity protein phosphatase 7-like [K04459; EC 3.1.3.16, 3.1.3.48]
  DUSP4 (110201250): dual specificity protein phosphatase 4 [K04459; EC 3.1.3.16, 3.1.3.48]
  DUSP5 (110209495): dual specificity protein phosphatase 5 [K04459; EC 3.1.3.16, 3.1.3.48]
  DUSP2 (110209770): dual specificity protein phosphatase 2 [K04459; EC 3.1.3.16, 3.1.3.48]
  110217029: dual specificity protein phosphatase 7 [K04459; EC 3.1.3.16, 3.1.3.48]
  DUSP16 (110218712): dual specificity protein phosphatase 16 [K04459; EC 3.1.3.16, 3.1.3.48]
  PPARD (110217221): peroxisome proliferator-activated receptor delta isoform X1 [K04504]
  CAMK2A (110192850): calcium/calmodulin-dependent protein kinase type II subunit alpha isoform X1 [K04515; EC 2.7.11.17]
  CAMK2B (110206572): calcium/calmodulin-dependent protein kinase type II subunit beta isoform X1 [K04515; EC 2.7.11.17]
  CAMK2D (110218623): calcium/calmodulin-dependent protein kinase type II subunit delta isoform X1 [K04515; EC 2.7.11.17]
  CAMK2G (110221437): calcium/calmodulin-dependent protein kinase type II subunit gamma isoform X1 [K04515; EC 2.7.11.17]
  LRP1 (110210964): prolow-density lipoprotein receptor-related protein 1 [K04550]
  ADGRB1 (110214425): brain-specific angiogenesis inhibitor 1 isoform X1 [K04596]
  SPHK1 (110219386): sphingosine kinase 1 isoform X1 [K04718; EC 2.7.1.91]
  SPHK2 (110219899): sphingosine kinase 2 [K04718; EC 2.7.1.91]
  EPOR (110214315): erythropoietin receptor isoform X1 [K05079]
  AXL (110202364): AXL receptor tyrosine kinase [K05115; EC 2.7.10.1]
  TYRO3 (110223700): TYRO3 protein tyrosine kinase 3 [K05116; EC 2.7.10.1]
  MERTK (110209255): c-mer proto-oncogene tyrosine kinase [K05117; EC 2.7.10.1]
  EPO (110202831): erythropoietin [K05437]
  IL10 (110219537): interleukin-10 [K05443]
  GAS6 (110193409): growth arrest-specific protein 6 [K05464]
  CX3CL1 (110193714): fractalkine [K05508]
  ABCA1 (110214477): LOW QUALITY PROTEIN: ATP-binding cassette sub-family A member 1 [K05641]
  PTPN6 (110213796): tyrosine-protein phosphatase non-receptor type 6 isoform X1 [K05697; EC 3.1.3.48]
  PTK2 (110194600): focal adhesion kinase 1 isoform X1 [K05725; EC 2.7.10.2]
  BCAR1 (110192462): LOW QUALITY PROTEIN: breast cancer anti-estrogen resistance protein 1 [K05726]
  ATP2A3 (110193109): LOW QUALITY PROTEIN: sarcoplasmic/endoplasmic reticulum calcium ATPase 3 [K05853; EC 7.2.2.10]
  ATP2A2 (110196847): LOW QUALITY PROTEIN: sarcoplasmic/endoplasmic reticulum calcium ATPase 2 [K05853; EC 7.2.2.10]
  ATP2A1 (110222056): sarcoplasmic/endoplasmic reticulum calcium ATPase 1 isoform X1 [K05853; EC 7.2.2.10]
  CREB1 (110223284): cyclic AMP-responsive element-binding protein 1 isoform X1 [K05870]
  ADAM17 (110212614): disintegrin and metalloproteinase domain-containing protein 17 isoform X1 [K06059; EC 3.4.24.86]
  PLA2G15 (110210503): group XV phospholipase A2 [K06129; EC 3.1.1.5]
  CD36 (110206956): platelet glycoprotein 4 [K06259]
  CD47 (110217479): leukocyte surface antigen CD47 isoform X1 [K06266]
  PECAM1 (110218202): platelet endothelial cell adhesion molecule isoform X1 [K06471]
  ITGAV (110201716): integrin alpha-V [K06487]
  ITGB3 (110215904): integrin beta-3 [K06493]
  BSG (110223379): basigin isoform X1 [K06535]
  SIRPA (110193727): tyrosine-protein phosphatase non-receptor type substrate 1 [K06551]
  LOC110211378 (110211378): signal-regulatory protein beta-1-like [K06551]
  ITGB5 (110208137): integrin beta-5 [K06588]
  110197392: disintegrin and metalloproteinase domain-containing protein 10-like [K06704; EC 3.4.24.81]
  ADAM10 (110205292): disintegrin and metalloproteinase domain-containing protein 10 isoform X1 [K06704; EC 3.4.24.81]
  110220051: sialic acid binding Ig-like lectin 10 [K06749]
  SIGLEC10 (110220247): sialic acid binding Ig-like lectin 10 [K06749]
  ADAM9 (110207567): disintegrin and metalloproteinase domain-containing protein 9 [K06834; EC 3.4.24.-]
  110201173: tyrosine-protein phosphatase non-receptor type 11-like isoform X1 [K07293; EC 3.1.3.48]
  PTPN11 (110203391): tyrosine-protein phosphatase non-receptor type 11 isoform X1 [K07293; EC 3.1.3.48]
  SLC2A1 (110206215): solute carrier family 2, facilitated glucose transporter member 1 [K07299]
  RAB14 (110211343): ras-related protein Rab-14 [K07881]
  RAB5A (110209035): ras-related protein Rab-5A [K07887]
  RAB5B (110210909): ras-related protein Rab-5B [K07888]
  RAB5C (110198476): ras-related protein Rab-5C [K07889]
  RAB7A (110204943): ras-related protein Rab-7a [K07897; EC 3.6.5.2]
  RAB7B (110219662): Ras-related protein Rab-7B [K07898]
  RAB17 (110198088): Ras-related protein Rab-17 [K07909]
  110209460: calreticulin-like [K08057]
  CALR (110214405): calreticulin [K08057]
  SLC16A1 (110218940): monocarboxylate transporter 1 [K08179]
  HIF1A (110208444): hypoxia-inducible factor 1-alpha [K08268]
  GPR132 (110211749): probable G-protein coupled receptor 132 isoform X1 [K08426]
  RXRA (110205364): retinoic acid receptor RXR-alpha isoform X1 [K08524]
  PPARG (110204887): peroxisome proliferator-activated receptor gamma isoform X1 [K08530]
  NR1H2 (110197746): oxysterols receptor LXR-beta isoform X1 [K08535]
  NR1H3 (110223918): oxysterols receptor LXR-alpha isoform X1 [K08536]
  CPT1A (110195445): carnitine O-palmitoyltransferase 1, liver isoform [K08765; EC 2.3.1.21]
  ARNT (110220577): LOW QUALITY PROTEIN: aryl hydrocarbon receptor nuclear translocator [K09097]
  PBX1 (110209883): pre-B-cell leukemia transcription factor 1 isoform X1 [K09355]
  CEBPB (110206651): CCAAT/enhancer-binding protein beta [K10048]
  CH25H (110198978): cholesterol 25-hydroxylase [K10223; EC 1.14.99.38]
  SIRT1 (110216385): LOW QUALITY PROTEIN: NAD-dependent protein deacetylase sirtuin-1 [K11411; EC 2.3.1.286]
  PTGS2 (110206875): prostaglandin G/H synthase 2 [K11987; EC 1.14.99.1]
  ELMO1 (110192911): engulfment and cell motility protein 1 [K12366]
  SGK1 (110208905): serine/threonine-protein kinase Sgk1 isoform X1 [K13302; EC 2.7.11.1]
  TGFB1 (110202366): transforming growth factor beta-1 [K13375]
  DOCK1 (110198948): dedicator of cytokinesis protein 1 isoform X1 [K13708]
  ATP8A1 (110211509): phospholipid-transporting ATPase [K14802; EC 7.6.2.1]
  ATP8A2 (110215560): phospholipid-transporting ATPase [K14802; EC 7.6.2.1]
  PLA2G6 (110205775): 85/88 kDa calcium-independent phospholipase A2 isoform X1 [K16343; EC 3.1.1.4]
  THBS1 (110202873): thrombospondin-1 [K16857]
  MFGE8 (110193199): lactadherin isoform X1 [K17253]
  NFATC2 (110206666): nuclear factor of activated T-cells, cytoplasmic 2 isoform X1 [K17332]
  NFATC3 (110210380): nuclear factor of activated T-cells, cytoplasmic 3 isoform X1 [K17333]
  NFATC4 (110197863): nuclear factor of activated T-cells, cytoplasmic 4 isoform X1 [K17334]
  DNMT3A (110206518): DNA (cytosine-5)-methyltransferase 3A isoform X1 [K17398; EC 2.1.1.37]
  STAB2 (110205657): stabilin-2 [K19013]
  STAB1 (110197501): stabilin-1 [K19020]
  ANO5 (110218895): anoctamin-5 [K19480]
  ANO3 (110201926): anoctamin-3 [K19498]
  ANO4 (110205629): anoctamin-4 [K19499]
  ANO7L1 (110198611): anoctamin-7 [K19501]
  ANO9 (110202973): anoctamin-9 [K19503]
  CPT1B (110205905): carnitine O-palmitoyltransferase 1, muscle isoform isoform X1 [K19523; EC 2.3.1.21]
  CPT1C (110219957): carnitine O-palmitoyltransferase 1, brain isoform isoform X1 [K19524; EC 2.3.1.21]
  AGER (110199342): receptor for advanced glycosylation end products [K19722]
  TGFBRAP1 (110209415): vacuolar protein sorting-associated protein 3 [K20177]
  VPS8 (110221251): vacuolar protein sorting-associated protein 8 [K20178]
  VPS11 (110207212): vacuolar protein sorting-associated protein 11 [K20179]
  VPS16 (110221045): vacuolar protein sorting-associated protein 16 [K20180]
  VPS18 (110223692): vacuolar protein sorting-associated protein 18 [K20181]
  VPS33A (110196775): vacuolar protein sorting-associated protein 33A [K20182]
  VPS39 (110223662): Vam6/Vps39-like protein vacuolar protein sorting-associated protein 39 [K20183]
  VPS41 (110192993): vacuolar protein sorting-associated protein 41 [K20184]
  110199722: hepatitis A virus cellular receptor 1 homolog isoform X1 [K20413]
  HAVCR2 (110199715): hepatitis A virus cellular receptor 2 isoform X1 [K20414]
  GULP1 (110213270): PTB domain-containing engulfment adapter protein 1 [K23285]
  SLC66A1 (110198714): lysosomal amino acid transporter 1 homolog isoform X1 [K23678]
  MEGF11 (110206007): multiple epidermal growth factor-like domains protein 10/11 [K24068]
  MEGF10 (110223875): multiple epidermal growth factor-like domains protein 10/11 [K24068]
  SCARF1 (110222190): scavenger receptor class F member 1 [K24318]
  XKR6 (110210121): XK-related protein 4/6/7 [K26811]
  XKR7 (110211307): XK-related protein 4/6/7 [K26811]
  XKR4 (110221410): XK-related protein 4/6/7 [K26811]
  XKR9 (110219022): XK-related protein 9 [K26814]
  ATP11A (110193435): phospholipid-transporting ATPase [K26934; EC 7.6.2.1]
  ATP11C (110197720): phospholipid-transporting ATPase [K26934; EC 7.6.2.1]
  ATP11B (110204749): phospholipid-transporting ATPase [K26934; EC 7.6.2.1]
  CDC50B (110208442): cell cycle control protein 50 [K26935]
  110217486: cell cycle control protein 50 [K26935]
  CDC50A (110217664): cell cycle control protein 50 [K26935]
  110199719: T-cell immunoglobulin and mucin domain-containing protein 4 [K26936]

Name of this pathway: Efferocytosis - Phascolarctos cinereus (koala)
KEGG pathway pcw04148
Class: Cellular Processes > Transport and catabolism
